1805478.3 (emmamglass/ProbioticsAndWomensHealth): Cysteine and methionine metabolism
Organism: Olsenella timonensis
26 reactions and 25 genes.
The model file names no subsystems; reactions are grouped by the subsystem or pathway that their identifiers have in BiGG, VMH, KEGG or MetaCyc, so a group may be only a fragment of its pathway.
The model names genes by KEGG entries, such as mfc:BRM9_1357. These are probably homologs, not this organism's own genes.

reaction | equation | compartment | EC | gene rule | PMID
rxn33981_c: Homoserine O-Succinyltransferase | Succinyl-CoA + L-Homoserine → O-Succinyl-L-homoserine + CoA | cytosol | 2.3.1.46 | mfc:BRM9_1357 or ols:Olsu_0075 | -
rxn27994_c: METBALT-RXN | H2O + O-Succinyl-L-homoserine → NH3 + Succinate + H+ + 2-Oxobutyrate | cytosol | 2.5.1.48, 4.3.1.- | olo:ADJ70_08410 | -
rxn28045_c: O-Succinylhomoserine (Thiol)-Lyase | L-Cysteine + O-Succinyl-L-homoserine → Succinate + H+ + (2R)-2-azaniumyl-4-{[(2R)-2-azaniumyl-2-carboxylatoethyl]sulfanyl}butanoate | cytosol | 2.5.1.48, 4.2.99.9 | olo:ADJ70_08410 | -
rxn30634_c: Beta-cystathionase | (2R)-2-azaniumyl-4-{[(2R)-2-azaniumyl-2-carboxylatoethyl]sulfanyl}butanoate + H2O → NH3 + Pyruvate + Homocysteine | cytosol | 4.4.1.8 | bcor:BCOR_1071 | -
rxn01735_c: L-Cystine L-Cysteine-Lyase (Deaminating) | L-Cystine + H2O ⇌ Thiocysteine + NH3 + Pyruvate | cytosol | 4.4.1.1, 4.4.1.8 | bcor:BCOR_1071 | -
rxn35345_c: 5-Methyltetrahydrofolate:L-homocysteine S-methyltransferase | Homocysteine + 5-Methyltetrahydrofolate ⇌ L-Methionine + Tetrahydrofolate | cytosol | 2.1.1.13 | eel:EUBELI_01383 or shi:Shel_23490 | -
rxn28979_c: Methionine Adenosyltransferase | H2O + ATP + L-Methionine → Phosphate + S-Adenosyl-L-methionine + PPi + H+ | cytosol | 2.5.1.6 | pcat:Pcatena_09220 | -
rxn35283_c: DNA (cytosine-5-)-methyltransferase | DNA cytosine + S-Adenosyl-L-methionine ⇌ DNA 5-methylcytosine + S-Adenosyl-homocysteine + H+ | cytosol | 2.1.1.37 | azi:AzCIB_0130 or lys:LBYS11_18640 or rter:IDM49_00655 or eyy:EGYY_00590 | -
rxn00143_c: S-Adenosyl-L-homocysteine homocysteinylribohydrolase | H2O + S-Adenosyl-homocysteine ⇌ S-Ribosylhomocysteine + Adenine | cytosol | 3.2.2.9 | ols:Olsu_1463 | -
rxn30734_c: 5'-methylthioadenosine nucleosidase | H2O + 5-Methylthioadenosine ⇌ 5-Methylthio-D-ribose + Adenine | cytosol | 3.2.2.16, 3.2.2.9 | ols:Olsu_1463 | -
rxn14169_c: S-(5-deoxy-D-ribos-5-yl)-L-homocysteine homocysteine-lyase[(4S)-4,5-dihydroxypentan-2,3-dione-forming] | S-Ribosylhomocysteine → N-(3-Oxododecanoyl)homoserine lactone + Homocysteine | cytosol | 4.4.1.21 | cbac:JI75_05250 | -
rxn32249_c: 2-keto-4-methylthiobutyrate transamination | 4-methylthio 2-oxobutyrate + L-Glutamate ⇌ 2-Oxoglutarate + L-Methionine | cytosol | 2.6.1.5, 2.6.1.57 | mdv:C5Q96_00430 | -
rxn33740_c: L-Cysteate:2-oxoglutarate aminotransferase | L-Cysteate + 2-Oxoglutarate ⇌ 3-Sulfopyruvate + L-Glutamate | cytosol | 2.6.1.1 | olo:ADJ70_05140 | -
rxn33295_c: 3-Sulfino-L-Alanine:2-Oxoglutarate Aminotransferase | 3-Sulfinoalanine + 2-Oxoglutarate ⇌ 3-Sulfinopyruvate + L-Glutamate | cytosol | 2.6.1.1 | olo:ADJ70_05140 | -
rxn34671_c: CGT | Mercaptopyruvate + L-Glutamate ⇌ 2-Oxoglutarate + L-Cysteine | cytosol | 2.6.1.1, 2.6.1.3 | olo:ADJ70_05140 | -
rxn33352_c: L-Cysteine Hydrogen-Sulfide-Lyase (Deaminating; Pyruvate-Forming) | H2O + L-Cysteine → NH3 + Pyruvate + H+ + H2S | cytosol | 4.1.99.1, 4.4.1.1, 4.4.1.28 | mif:Metin_1014 or bcor:BCOR_1071 | -
rxn35281_c: O-Acetyl-L-Homoserine:Hydrogen Sulfide S-(3-Amino-3-Carboxypropyl)Transferase | H2S + O-Acetyl-L-homoserine → Homocysteine + Acetate | cytosol | 2.5.1.49, 4.2.99.10 | aeq:AEQU_1955 or pcat:Pcatena_10620 | -
rxn32343_c: Cysteine Synthase | H2S + O-Acetyl-L-serine → Acetate + L-Cysteine | cytosol | 2.5.1.47, 2.5.1.65 | ols:Olsu_1177 | -
rxn33298_c: O-Acetyl-L-Homoserine Succinate-Lyase (Adding Cysteine) | L-Cysteine + O-Acetyl-L-homoserine → Acetate + H+ + Cystathionine | cytosol | 2.5.1.48 | olo:ADJ70_08410 | -
rxn01303_c: Acetyl-CoA:L-homoserine O-acetyltransferase | Acetyl-CoA + L-Homoserine → O-Acetyl-L-homoserine + CoA | cytosol | 2.3.1.31 | mfc:BRM9_1357 or ols:Olsu_0075 | -
rxn00426_c: L-Serine hydro-lyase (deaminating) | L-Serine ⇌ Dehydroalanine + H2O | cytosol | 4.3.1.17 | caer:CSV91_02745 | -
rxn02228_c: 3-Mercaptolactate:NAD+ oxidoreductase | 3-Mercaptolactate + NAD ⇌ NADH + H+ + Mercaptopyruvate | cytosol | 1.1.1.27 | arf:AR1Y2_2463 | -
rxn03057_c: 5-Methylthio-5-deoxy-D-ribose-1-phosphate ketol-isomerase | methylthioribose-1-phosphate ⇌ methylthioribulose-1-phosphate | cytosol | 5.3.1.23 | mrm:A7982_00236 | -
rxn27109_c: Serine Acetyltransferase | Acetyl-CoA + L-Serine ⇌ CoA + O-Acetyl-L-serine | cytosol | 2.3.1.30 | olo:ADJ70_09585 | -
rxn28988_c: Putrescine Aminopropyltransferase | S-Adenosylmethioninamine + Putrescine ⇌ Spermidine + H+ + 5-Methylthioadenosine | cytosol | 2.5.1.16 | cgo:Corgl_0597 or pcat:Pcatena_13320 | -
rxn34576_c: S-Adenosylmethioninamine:Spermidine 3-Aminopropyltransferase | Spermine + H+ + 5-Methylthioadenosine ⇌ Spermidine + S-Adenosylmethioninamine | cytosol | 2.5.1.16, 2.5.1.22 | cgo:Corgl_0597 or pcat:Pcatena_13320 | -

Genes: pcat:Pcatena_09220, mfc:BRM9_1357, ols:Olsu_0075, mif:Metin_1014, bcor:BCOR_1071, olo:ADJ70_05140, aeq:AEQU_1955, pcat:Pcatena_10620, ols:Olsu_1463, caer:CSV91_02745, azi:AzCIB_0130, lys:LBYS11_18640, rter:IDM49_00655, eyy:EGYY_00590, arf:AR1Y2_2463, mrm:A7982_00236, cgo:Corgl_0597, pcat:Pcatena_13320, cbac:JI75_05250, eel:EUBELI_01383, shi:Shel_23490, olo:ADJ70_09585, mdv:C5Q96_00430, olo:ADJ70_08410, ols:Olsu_1177